Organism: Rattus norvegicus (translated from human by orthology)

Regulation collected from pathway and interaction resources:
Cdk1 (Cyclin-dependent kinase 1) inhibits [this gene product] [ELM, HPRD, Kinexus, PhosphoSite, SIGNOR, iPTMnet, phosphoELM; PMID 12719431]
Igf1r (Insulin-like growth factor 1 receptor) activates [this gene product] [SIGNOR; PMID 7692086]
Signalling regulators without a cited paper, each activates [this gene product]: Itgav, Itgb3, Vtn [Wang]
Foxp3 regulates transcription of [this gene product] [HTRIdb; PMID 20554955]
Binding partners, no direction known: Egfr [HPRD, SPIKE; PMID 10805725, 17145710]; Erbb2 [HPRD, SPIKE; PMID 10805725, 17145710]; Map1lc3a [SPIKE; PMID 20562859]

Target: A6I8E5
Identifier: A6I8E5